Peroxisome - Serratia inhibens
KEGG pathway sply04146
Organism: Serratia inhibens (Prokaryotes > Bacteria > Enterobacteria > Serratia)
The steps and any description are KEGG's general ones. This genome's genes are matched to them by orthology.
Class: Cellular Processes > Transport and catabolism

[Genes]
  icd_1 (Q5A_010160): Isocitrate dehydrogenase [NADP] [K00031; EC 1.1.1.42]
  Q5A_003230: Long-chain-fatty-acid--CoA ligase FadD15 [K01897; EC 6.2.1.3]
  fadD (Q5A_014410): Long-chain-fatty-acid--CoA ligase [K01897; EC 6.2.1.3]
  nudC (Q5A_001365): NADH pyrophosphatase [K03426; EC 3.6.1.22]
  katA (Q5A_017330): Catalase [K03781; EC 1.11.1.6]
  sodA (Q5A_000195): superoxide dismutase, Fe-Mn family [K04564; EC 1.15.1.1]
  sodC (Q5A_011280): superoxide dismutase, Cu-Zn family [K04565; EC 1.15.1.1]
